Glutathione biosynthesis in Hydrocarboniphaga daqingensis

Class: Sulfur metabolism. Proteins placed by automatic annotation (unreviewed entries).

Sub-pathway: glutathione from L-cysteine and L-glutamate
Step 2 of 2: glutathione synthase (EC 6.3.2.3). Genes: gshB (SAMN04488068_2983, A0A1M5R9T9)
  gamma-L-glutamyl-L-cysteine + glycine + ATP = glutathione + ADP + phosphate + H(+) [RHEA:13557]
